Pathway: Taurine and hypotaurine metabolism - Saccharomycodes ludwigii
KEGG pathway slud00430
Organism: Saccharomycodes ludwigii (Eukaryotes > Fungi > Ascomycetes > Saccharomycetes)
Genes are placed on KEGG's reference pathway by orthology. The organism may not use every step.
Class: Metabolism > Metabolism of other amino acids

Reactions
  L-Glutamate => 2-Oxoglutarate. L-Glutamate + NAD+ + H2O <=> 2-Oxoglutarate + Ammonia + NADH + H+ (R00243, EC 1.4.1.2). Catalysed by glutamate dehydrogenase: SCDLUD_002978.
  Taurine => 5-L-Glutamyl-taurine. (5-L-Glutamyl)-peptide + Taurine <=> Peptide + 5-L-Glutamyl-taurine (R01687, EC 2.3.2.2). Catalysed by gamma-glutamyltranspeptidase / glutathione hydrolase: SCDLUD_000869, SCDLUD_003413.

Compounds on the reference map, across all species
Pyruvate; Acetyl-CoA; L-Glutamate; 2-Oxoglutarate; Acetate; L-Alanine; Acetaldehyde; Sulfite; L-Cysteine; Acetyl phosphate; Taurine; L-Cysteate; Hypotaurine; Sulfoacetaldehyde; 3-Sulfino-L-alanine; Cysteamine; Taurocyamine; N-Phosphotaurocyamine; Taurocholate; 2-Hydroxyethanesulfonate; 5-L-Glutamyl-taurine; Aminoacetaldehyde; Sulfoacetate; Sulfoacetyl-CoA

Related pathways
  Cysteine and methionine metabolism; Cyanoamino acid metabolism; Glutathione metabolism; Pyruvate metabolism; Sulfur metabolism
